Organism: Paraglaciecola arctica BSs20135. Proteins placed by automatic annotation (unreviewed entries).

Member: galactokinase (EC 2.7.1.6). Genes: galK (GARC_5245, K6ZFI9)
  alpha-D-galactose + ATP = alpha-D-galactose 1-phosphate + ADP + H(+) [RHEA:13553]
Member: UDP-glucose--hexose-1-phosphate uridylyltransferase (EC 2.7.7.12). Genes: galT (GARC_5246, K6YDY1)
  alpha-D-galactose 1-phosphate + UDP-alpha-D-glucose = alpha-D-glucose 1-phosphate + UDP-alpha-D-galactose [RHEA:13989]
Member: UDP-glucose 4-epimerase (EC 5.1.3.2). Genes: galE (GARC_5244, K6XNE2), galE (GARC_2827, K6YNR2)
  UDP-alpha-D-glucose = UDP-alpha-D-galactose [RHEA:22168]

Pathway: galactose metabolism (carbohydrate metabolism) in Paraglaciecola arctica BSs20135.
